One subsystem of YL32 (AGStecher/OMM12-Resource), a genome-scale metabolic model of Enterocloster clostridioformis: 10 reactions and 3 genes.

1. 10-Formyltetrahydrofolate:L-glutamate ligase (ADP-forming), EC 6.3.2.12
   ATP + L-Glutamate + 10-Formyltetrahydrofolate -> Phosphate + H+ + ADP + 10-Formyl-THF-L-glutamate  (cytosol)

2. 2-amino-4-hydroxy-6-hydroxymethyl-7,8-dihydropteridine:4-aminobenzoate 2-amino-4-hydroxydihydropteridine-6-methenyltransferase, EC 2.5.1.15
   ABEE + 6-hydroxymethyl dihydropterin -> H2O + Dihydropteroate  (cytosol)

3. 7,8-dihydropteroate:L-glutamate ligase (ADP-forming), EC 6.3.2.12
   ATP + L-Glutamate + Dihydropteroate -> Phosphate + H+ + ADP + Dihydrofolate  (cytosol)

4. 5,6,7,8-Tetrahydrofolate:NAD+ oxidoreductase, EC 1.5.1.3, 1.5.1.4
   NAD + Tetrahydrofolate <-> H+ + NADH + Dihydrofolate  (cytosol)
   Genes: QQR00338_1 or QQR02332_1 or QQR02497_1

5. 5,6,7,8-Tetrahydrofolate:NADP+ oxidoreductase, EC 1.5.1.3, 1.5.1.4
   NADP + Tetrahydrofolate <-> H+ + NADPH + Dihydrofolate  (cytosol)
   Genes: QQR00338_1 or QQR02332_1 or QQR02497_1

6. Dihydrofolate:NAD+ oxidoreductase, EC 1.5.1.3, 1.5.1.4
   NAD + Dihydrofolate <-> H+ + NADH + Folate  (cytosol)
   Genes: QQR00338_1 or QQR02332_1 or QQR02497_1

7. Dihydrofolate:NADP+ oxidoreductase, EC 1.5.1.3, 1.5.1.4
   H+ + NADPH + Folate -> NADP + Dihydrofolate  (cytosol)
   Genes: QQR00338_1 or QQR02332_1 or QQR02497_1

8. 5,6,7,8-tetrahydrofolate:NADP+ oxidoreductase, EC 1.5.1.3, 1.5.1.4
   2 H+ + 2 NADPH + Folate -> 2 NADP + Tetrahydrofolate  (cytosol)
   Genes: QQR00338_1 or QQR02332_1 or QQR02497_1

9. 5,6,7,8-Tetrahydrofolate:NAD+ oxidoreductase, EC 1.5.1.3, 1.5.1.4
   2 H+ + 2 NADH + Folate -> 2 NAD + Tetrahydrofolate  (cytosol)
   Genes: QQR00338_1 or QQR02332_1 or QQR02497_1

10. 2-amino-4-hydroxy-6-hydroxymethyl-7,8-dihydropteridine-diphosphate:4-aminobenzoate 2-amino-4-hydroxydihydropteridine-6-methenyltransferase, EC 2.5.1.15
   ABEE + 2-Amino-4-hydroxy-6-hydroxymethyl-7-8-dihydropteridinediphosphate -> PPi + H+ + Dihydropteroate  (cytosol)

Genes: QQR00338_1, QQR02332_1, QQR02497_1

Subsystem: tetrahydrofolate biosynthesis